Organism: Medicago truncatula
Source: MapMan bin assignment (PLAZA 5.0)

Genes assigned to this bin (1):
- Medtr5g026660

MapMan bin: RNA biosynthesis > RNA polymerase II-dependent transcription > transcription co-activation > TFIId complex > component HAF/TAF1
Identifier: 15.3.4.2.2
Parent bin: RNA biosynthesis > RNA polymerase II-dependent transcription > transcription co-activation > TFIId complex
